# Vesicle trafficking > post-Golgi trafficking > clathrin coated vesicle (CCV) machinery

Organism: Erigeron canadensis
Source: MapMan bin assignment (PLAZA 5.0)

Vesicle trafficking > post-Golgi trafficking > clathrin coated vesicle (CCV) machinery > clathrin triskelion structure (5):
ECA232G3581, ECA233G5572, ECA234G0869, ECA236G1624, ECA238G4598

Vesicle trafficking > post-Golgi trafficking > clathrin coated vesicle (CCV) machinery > AP-1 trans-Golgi network cargo adaptor complex (8):
- ECA232G3440
- ECA233G5934
- ECA240G1636
- ECA246G0874
- ECA233G5810
- ECA234G1358
- ECA233G0054
- ECA246G2227

Vesicle trafficking > post-Golgi trafficking > clathrin coated vesicle (CCV) machinery > AP-2 cargo adaptor complex (7):
ECA233G5521, ECA232G0612, ECA240G1636, ECA233G2571, ECA233G5934, ECA238G1224, ECA246G5118

Vesicle trafficking > post-Golgi trafficking > clathrin coated vesicle (CCV) machinery > AP-3 cargo adaptor complex (5):
- ECA233G2967
- ECA233G3287
- ECA233G0054
- ECA238G4378
- ECA236G1123

Vesicle trafficking > post-Golgi trafficking > clathrin coated vesicle (CCV) machinery > AP-4 vacuole cargo adaptor complex (4):
- ECA233G2545
- ECA236G3815
- ECA240G1531
- ECA246G0078

Vesicle trafficking > post-Golgi trafficking > clathrin coated vesicle (CCV) machinery > AP-5 cargo adaptor complex (3):
ECA246G1490, ECA233G1162, ECA240G1610

Vesicle trafficking > post-Golgi trafficking > clathrin coated vesicle (CCV) machinery > TPLATE cargo co-adaptor complex (11):
ECA233G1083, ECA234G4574, ECA247G2927, ECA240G3509, ECA246G3497, ECA238G0776, ECA238G4317, ECA232G3039, ECA238G3849, ECA233G0203, ECA240G0535

Vesicle trafficking > post-Golgi trafficking > clathrin coated vesicle (CCV) machinery > CCV accessory factor activities (14):
ECA232G2814, ECA232G4440, ECA233G1776, ECA233G4045, ECA234G0782, ECA234G2454, ECA236G3811, ECA236G4706, ECA246G1441, ECA246G3280, ECA246G3494, ECA246G4910, ECA248G2142, ECA248G2833

Vesicle trafficking > post-Golgi trafficking > clathrin coated vesicle (CCV) machinery > CCV plasma membrane detachment (3):
- ECA234G4631
- ECA236G1940
- ECA240G2161

Identifier: 22.3.1
Parent bin: Vesicle trafficking > post-Golgi trafficking
Child terms with annotated genes: Vesicle trafficking > post-Golgi trafficking > clathrin coated vesicle (CCV) machinery > clathrin triskelion structure (5); Vesicle trafficking > post-Golgi trafficking > clathrin coated vesicle (CCV) machinery > AP-1 trans-Golgi network cargo adaptor complex (8); Vesicle trafficking > post-Golgi trafficking > clathrin coated vesicle (CCV) machinery > AP-2 cargo adaptor complex (7); Vesicle trafficking > post-Golgi trafficking > clathrin coated vesicle (CCV) machinery > AP-3 cargo adaptor complex (5); Vesicle trafficking > post-Golgi trafficking > clathrin coated vesicle (CCV) machinery > AP-4 vacuole cargo adaptor complex (4); Vesicle trafficking > post-Golgi trafficking > clathrin coated vesicle (CCV) machinery > AP-5 cargo adaptor complex (3); Vesicle trafficking > post-Golgi trafficking > clathrin coated vesicle (CCV) machinery > TPLATE cargo co-adaptor complex (11); Vesicle trafficking > post-Golgi trafficking > clathrin coated vesicle (CCV) machinery > CCV accessory factor activities (14); Vesicle trafficking > post-Golgi trafficking > clathrin coated vesicle (CCV) machinery > CCV plasma membrane detachment (3)
